A KEGG organism pathway
Organism: Corvus cornix (hooded crow) (Eukaryotes > Animals > Birds > Passeriformes)
Genes are placed on KEGG's reference pathway by orthology. The organism may not use every step.

[Interactions and regulation (reference wiring, genes placed by orthology)]
3',5'-Cyclic AMP activates RAPGEF2 and PRKACB.
RAPGEF2 activates HRAS group (HRAS, KRAS, NRAS, RRAS2, MRAS).
HRAS group activates BRAF and RAF1.
HRAS group is linked to MAP3K1 (relation type not given).
RAF1 phosphorylates MAP2K1 and MAP2K2.
MAP2K2 phosphorylates MAPK1.
MAPK1 binds LAMTOR3.
MAPK1 phosphorylates 104698638 [MAPT], PLA2G4A group (PLA2G4A, PLA2G4F, PLA2G4B, 104688224 [PLA2G4], 104698601 [PLA2G4], 104698610 [PLA2G4], 104698614 [PLA2G4], 104698632 [PLA2G4], 104698623 [PLA2G4]), MKNK1/MKNK2, RPS6KA3/RPS6KA2/104691302 [RPS6KA], ELK4 and the complex of MYC + MAX.
LAMTOR3 binds MAP2K1 and MAP2K2.
MAP2K1 phosphorylates MAPK1.
RPS6KA3/RPS6KA2/104691302 [RPS6KA] phosphorylates ATF4.
MKNK1/MKNK2 phosphorylates ATF4.
BRAF phosphorylates MAP2K1 and MAP2K2.
MAP3K1 phosphorylates CHUK/IKBKB/IKBKG, MAP2K4, MAP2K1 and MAP2K2.
CHUK/IKBKB/IKBKG acts indirectly on NFKB1/NFKB2/120412318 [RELA].
MAP2K4 binds MAPK8IP3, CRKL/CRK and ARRB1.
MAP2K4 phosphorylates MAPK9/MAPK8/MAPK10.
MAPK8IP3 binds MAP3K1.
MAPK9/MAPK8/MAPK10 binds MAPK8IP3 and CRKL/CRK.
MAPK9/MAPK8/MAPK10 phosphorylates JUN/FOS and JUND.
MAPK9/MAPK8/MAPK10 inhibits NFATC1 and NFATC3 by phosphorylation.
PRKACB phosphorylates RAP1A/RAP1B.
RAP1A/RAP1B activates BRAF.
Diacylglycerol activates PRKCA/PRKCB and PRKACB.
PRKCA/PRKCB phosphorylates HRAS group and RAF1.
CACNA1B group (CACNA1B, CACNA1C, CACNA1D, CACNA1E, CACNA1F, CACNA1G, CACNA1H, CACNA1S, CACNA2D1, CACNA2D2, CACNA2D3, CACNA2D4, CACNB1, CACNB2, CACNB4, CACNG1, CACNG2, CACNG3, CACNG4, CACNG5, 104696530 [CACNA1I]) is linked to RASGRF1/RASGRF2 and RASGRP1/RASGRP3 via Calcium cation.
RASGRP1/RASGRP3 activates HRAS group.
RASGRF1/RASGRF2 activates HRAS group.
EGF group (EGF, TGFA, FGF1, FGF2, FGF7, FGF10, FGF9, FGF3, FGF5, FGF18, FGF6, FGF16, FGF8, FGF20, FGF4, FGF17, FGF19, FGF23, NGF, NTF3, INS, IGF1, IGF2, PDGFA, PDGFB, PDGFC, PDGFD, CSF1, KITLG, VEGFA, PGF, VEGFD, VEGFC, HGF, ANGPT1, ANGPT2, ANGPT4, EFNA5, EFNA2, GDNF, NRTN, 120411151 [FGF]) activates EGFR group (EGFR, ERBB2, ERBB4, FGFR1, FGFR2, FGFR3, FGFR4, NTRK2, INSR, IGF1R, PDGFRA, PDGFRB, CSF1R, KIT, FLT3, FLT1, FLT4, KDR, MET, TEK, EPHA2, RET, 104691716 [FLT1]).
GNA12/GNG12 activates RASA2.
RASA2 inhibits HRAS group.
SOS2/SOS1 binds GRB2.
SOS2/SOS1 activates HRAS group.
GRB2 binds EGFR group.
NF1 inhibits HRAS group.
RASA1 inhibits HRAS group.
PTPRR group (PTPRR, PTPN5, PTPN7, DUSP3) inhibits MAPK1 by dephosphorylation.
DUSP1 group (DUSP1, DUSP5, DUSP8, DUSP4, DUSP16, DUSP7, DUSP6, DUSP10) inhibits MAPK1 by dephosphorylation.
HSPA8 inhibits MAPK9/MAPK8/MAPK10.
PPP3CC group (PPP3CC, PPP3CA, PPP3CB, PPP3R1) dephosphorylates NFATC1 and NFATC3.
The complex of SRF + ELK4 induces expression of FOS.
SRF binds ELK4.
RAC1 group (RAC1, CDC42, RAC2, RAC3) activates MAP3K1 and PAK1/PAK2.
PAK1/PAK2 phosphorylates MAP3K2/MAP3K3/104686414 [MAP3K3].
MAP4K4/NRK phosphorylates MAP3K1.
MAP4K3 phosphorylates MAP3K1.
MAP3K8 phosphorylates MAP3K14, CHUK/IKBKB/IKBKG, MAP2K1 and MAP2K2.
MAP3K14 acts indirectly on NFKB1/NFKB2/120412318 [RELA].
MAP3K14 phosphorylates CHUK/IKBKB/IKBKG.
PPM1A inhibits MAP2K3, MAP2K6 and MAP2K4 by dephosphorylation.
MAP2K6 phosphorylates MAPK11 group (MAPK11, MAPK14, MAPK13, MAPK12).
MAPK11 group phosphorylates ATF2, ELK4, MAX, MEF2C, MAPKAPK5, MAPKAPK2/MAPKAPK3, RPS6KA5 and 104693213 [CDC25B].
RPS6KA5 phosphorylates ATF4.
MAPKAPK2/MAPKAPK3 phosphorylates HSPB1 and ATF4.
MAPKAPK5 phosphorylates HSPB1.
MAP2K3 phosphorylates MAPK11 group.
MAPK8IP1 binds MAPK9/MAPK8/MAPK10.
DUSP5 group (DUSP5, DUSP8, DUSP4, DUSP16, DUSP7, DUSP10) inhibits MAPK9/MAPK8/MAPK10 and MAPK11 group by dephosphorylation.
MECOM inhibits MAPK9/MAPK8/MAPK10.
104683159 [IL1B] activates IL1R1/IL1RAP.
IL1R1/IL1RAP activates MYD88.
MYD88 activates IRAK4.
IRAK4 indirectly activates TRAF6.
TRAF6 binds TAB1.
TAB1 activates MAP3K7.
MAP3K7 phosphorylates MAP3K14, CHUK/IKBKB/IKBKG, MAP2K3, MAP2K6 and NLK.
FASLG activates FAS.
TGFB2/TGFB3 activates TGFBR2/TGFBR1/104694032 [TGFBR2].
TNFRSF1A is linked to TRADD (relation type not given).
TRADD activates TRAF2.
TRADD indirectly activates CASP3.
CASP3 activates STK4/STK3, PAK1/PAK2 and MAP3K1.
TRAF2 activates MAP3K5, MAP3K1 and TAB1.
MAP3K5 phosphorylates MAP2K3 and MAP2K6.
AKT3/AKT1 inhibits MAP3K5 and MAP2K4 by phosphorylation.
PTPRR group inhibits MAPK9/MAPK8/MAPK10 and MAPK11 group by dephosphorylation.
GADD45A/GADD45B/GADD45G activates MAP3K4.
MAP3K4 activates MAP2K3 and MAP2K6 by phosphorylation.
TAB2 binds TRAF6.
TAB2 activates MAP3K7.
TAOK1/TAOK3 activates MAP2K3 and MAP2K6 by phosphorylation.
PPM1B inhibits MAP3K7 by dephosphorylation.

[Genes]
CACNA1B (104688232): LOW QUALITY PROTEIN: voltage-dependent N-type calcium channel subunit alpha-1B [K04849]
CACNA1C (104692245): voltage-dependent L-type calcium channel subunit alpha-1C isoform X1 [K04850]
CACNA1D (104683258): voltage-dependent L-type calcium channel subunit alpha-1D isoform X1 [K04851]
CACNA1E (104693572): LOW QUALITY PROTEIN: voltage-dependent R-type calcium channel subunit alpha-1E [K04852]
CACNA1F (120412196): LOW QUALITY PROTEIN: voltage-dependent L-type calcium channel subunit alpha-1F [K04853]
CACNA1G (104694359): LOW QUALITY PROTEIN: voltage-dependent T-type calcium channel subunit alpha-1G [K04854]
CACNA1H (104685010): voltage-dependent T-type calcium channel subunit alpha-1H isoform X1 [K04855]
104696530: voltage-dependent T-type calcium channel subunit alpha-1I isoform X1 [K04856]
CACNA1S (104692446): voltage-dependent L-type calcium channel subunit alpha-1S isoform X1 [K04857]
CACNA2D1 (104686893): voltage-dependent calcium channel subunit alpha-2/delta-1 isoform X1 [K04858]
CACNA2D2 (104683432): voltage-dependent calcium channel subunit alpha-2/delta-2 isoform X1 [K04859]
CACNA2D3 (104683260): voltage-dependent calcium channel subunit alpha-2/delta-3 isoform X3 [K04860]
CACNA2D4 (104692243): voltage-dependent calcium channel subunit alpha-2/delta-4 [K04861]
CACNB1 (120411371): LOW QUALITY PROTEIN: voltage-dependent L-type calcium channel subunit beta-1 [K04862]
CACNB2 (104689353): voltage-dependent L-type calcium channel subunit beta-2 isoform X1 [K04863]
CACNB4 (104694105): voltage-dependent L-type calcium channel subunit beta-4 isoform X1 [K04865]
CACNG1 (104696010): voltage-dependent calcium channel gamma-1 subunit [K04866]
CACNG2 (104696282): voltage-dependent calcium channel gamma-2 subunit isoform X1 [K04867]
CACNG3 (104684986): voltage-dependent calcium channel gamma-3 subunit isoform X1 [K04868]
CACNG4 (104696033): voltage-dependent calcium channel gamma-4 subunit [K04869]
CACNG5 (104696009): voltage-dependent calcium channel gamma-5 subunit [K04870]
PRKACB (104695299): cAMP-dependent protein kinase catalytic subunit beta isoform X1 [K04345; EC 2.7.11.11]
PRKCA (104696032): protein kinase C alpha type isoform X1 [K02677; EC 2.7.11.13]
PRKCB (104684988): protein kinase C beta type isoform X1 [K19662; EC 2.7.11.13]
GNA12 (104684810): guanine nucleotide-binding protein subunit alpha-12 [K04346]
GNG12 (104695124): guanine nucleotide-binding protein G(I)/G(S)/G(O) subunit gamma-12 [K04347]
PPP3CC (104694838): serine/threonine-protein phosphatase 2B catalytic subunit gamma isoform isoform X1 [K04348; EC 3.1.3.16]
PPP3CA (104697093): serine/threonine-protein phosphatase 2B catalytic subunit alpha isoform isoform X1 [K04348; EC 3.1.3.16]
PPP3CB (104697310): serine/threonine-protein phosphatase 2B catalytic subunit beta isoform isoform X1 [K04348; EC 3.1.3.16]
PPP3R1 (104696602): calcineurin subunit B type 1 isoform X1 [K06268]
RASGRF1 (104684051): ras-specific guanine nucleotide-releasing factor 1 isoform X1 [K04349]
RASGRF2 (104695828): ras-specific guanine nucleotide-releasing factor 2 isoform X1 [K12326]
RASGRP1 (104684250): RAS guanyl-releasing protein 1 isoform X3 [K04350]
RASGRP3 (104684363): ras guanyl-releasing protein 3 isoform X1 [K12362]
RAPGEF2 (104697194): rap guanine nucleotide exchange factor 2 isoform X2 [K08018]
NF1 (104691153): LOW QUALITY PROTEIN: neurofibromin [K08052]
RASA1 (104693216): ras GTPase-activating protein 1 [K04352]
RASA2 (104693450): ras GTPase-activating protein 2 isoform X2 [K08053]
RAP1A (104692321): ras-related protein Rap-1A [K04353]
RAP1B (104698372): ras-related protein Rap-1b [K07836]
EGF (104697130): pro-epidermal growth factor isoform X1 [K04357]
TGFA (120411177): protransforming growth factor alpha [K08774]
FGF1 (104689475): fibroblast growth factor 1 isoform X1 [K18496]
FGF2 (120409622): fibroblast growth factor 2 [K18497]
FGF7 (104683986): fibroblast growth factor 7 isoform X1 [K04358]
FGF10 (104686647): fibroblast growth factor 10 [K04358]
FGF9 (104690018): fibroblast growth factor 9 [K04358]
FGF3 (104697633): fibroblast growth factor 3 [K04358]
FGF5 (104698257): fibroblast growth factor 5 [K04358]
FGF18 (104696042): fibroblast growth factor 18 [K04358]
FGF6 (104696174): fibroblast growth factor 6 [K04358]
FGF16 (104691724): fibroblast growth factor 16 [K04358]
FGF8 (104697890): fibroblast growth factor 8 [K04358]
FGF20 (120409924): fibroblast growth factor 20 [K04358]
FGF4 (120410142): fibroblast growth factor 4 [K04358]
120411151: LOW QUALITY PROTEIN: fibroblast growth factor 17-like [K04358]
FGF17 (120411176): fibroblast growth factor 17 isoform X1 [K04358]
FGF19 (120409998): fibroblast growth factor 19 [K22603]
FGF23 (104696480): fibroblast growth factor 23 [K22428]
NGF (104692415): beta-nerve growth factor [K02582]
NTF3 (104696118): neurotrophin-3 [K04356]
INS (104687554): insulin [K04526]
IGF1 (104696228): insulin-like growth factor I [K05459]
IGF2 (104687627): insulin-like growth factor II [K13769]
PDGFA (104685042): platelet-derived growth factor subunit A isoform X1 [K04359]
PDGFB (104696330): platelet-derived growth factor subunit B [K17386]
PDGFC (104697317): platelet-derived growth factor C [K05450]
PDGFD (104690110): platelet-derived growth factor D isoform X1 [K05450]
CSF1 (104692438): macrophage colony-stimulating factor 1 isoform X1 [K05453]
KITLG (104698430): kit ligand isoform X1 [K05461]
VEGFA (104684484): vascular endothelial growth factor A isoform X1 [K05448]
PGF (104688590): placenta growth factor isoform X1 [K16859]
VEGFD (104686165): vascular endothelial growth factor D [K05449]
VEGFC (104690559): vascular endothelial growth factor C [K05449]
HGF (104686934): hepatocyte growth factor [K05460]
ANGPT1 (104692692): angiopoietin-1 [K05465]
ANGPT2 (104693617): angiopoietin-2 isoform X1 [K05466]
ANGPT4 (104687833): angiopoietin-4 [K05467]
EFNA5 (104693202): ephrin-A5 isoform X4 [K05462]
EFNA2 (104697063): ephrin-A2 [K05462]
GDNF (104686617): glial cell line-derived neurotrophic factor isoform X1 [K05452]
NRTN (120411418): LOW QUALITY PROTEIN: neurturin [K25414]
EGFR (104689262): epidermal growth factor receptor isoform X1 [K04361; EC 2.7.10.1]
ERBB2 (104697788): LOW QUALITY PROTEIN: receptor tyrosine-protein kinase erbB-2 [K05083; EC 2.7.10.1]
ERBB4 (104694541): receptor tyrosine-protein kinase erbB-4 isoform X1 [K05085; EC 2.7.10.1]
FGFR1 (104694904): fibroblast growth factor receptor 1 isoform X1 [K04362; EC 2.7.10.1]
FGFR2 (104694675): fibroblast growth factor receptor 2 isoform X1 [K05093; EC 2.7.10.1]
FGFR3 (104690922): LOW QUALITY PROTEIN: fibroblast growth factor receptor 3 [K05094; EC 2.7.10.1]
FGFR4 (104689519): fibroblast growth factor receptor 4 isoform X1 [K05095; EC 2.7.10.1]
NTRK2 (104692002): BDNF/NT-3 growth factors receptor isoform X1 [K04360; EC 2.7.10.1]
INSR (104696982): insulin receptor [K04527; EC 2.7.10.1]
IGF1R (104684080): insulin-like growth factor 1 receptor isoform X1 [K05087; EC 2.7.10.1]
PDGFRA (104690630): platelet-derived growth factor receptor alpha [K04363; EC 2.7.10.1]
PDGFRB (104689579): platelet-derived growth factor receptor beta [K05089; EC 2.7.10.1]
CSF1R (104689582): macrophage colony-stimulating factor 1 receptor [K05090; EC 2.7.10.1]
KIT (104690629): mast/stem cell growth factor receptor Kit isoform X1 [K05091; EC 2.7.10.1]
FLT3 (104689892): receptor-type tyrosine-protein kinase FLT3 isoform X1 [K05092; EC 2.7.10.1]
FLT1 (104689893): vascular endothelial growth factor receptor 1 isoform X1 [K05096; EC 2.7.10.1]
104691716: vascular endothelial growth factor receptor kdr-like isoform X1 [K05096; EC 2.7.10.1]
FLT4 (104689586): vascular endothelial growth factor receptor 3 isoform X3 [K05097; EC 2.7.10.1]
KDR (104690864): vascular endothelial growth factor receptor 2 [K05098; EC 2.7.10.1]
MET (104698290): hepatocyte growth factor receptor isoform X2 [K05099; EC 2.7.10.1]
TEK (104690490): angiopoietin-1 receptor [K05121; EC 2.7.10.1]
EPHA2 (104698600): LOW QUALITY PROTEIN: ephrin type-A receptor 2 [K05103; EC 2.7.10.1]
RET (104690242): proto-oncogene tyrosine-protein kinase receptor Ret isoform X2 [K05126; EC 2.7.10.1]
GRB2 (104694312): LOW QUALITY PROTEIN: growth factor receptor-bound protein 2 [K04364]
SOS2 (104695922): LOW QUALITY PROTEIN: son of sevenless homolog 2 [K03099]
SOS1 (104696641): son of sevenless homolog 1 isoform X2 [K03099]
HRAS (104691739): GTPase HRas [K02833]
KRAS (104696163): GTPase KRas isoform X1 [K07827]
NRAS (104692410): GTPase NRas [K07828]
RRAS2 (104683233): ras-related protein R-Ras2 [K07830]
MRAS (104693996): ras-related protein M-Ras isoform X1 [K07831]
BRAF (104696191): serine/threonine-protein kinase B-raf isoform X1 [K04365; EC 2.7.11.1]
RAF1 (104695743): RAF proto-oncogene serine/threonine-protein kinase isoform X1 [K04366; EC 2.7.11.1]
MAP2K1 (104683880): dual specificity mitogen-activated protein kinase kinase 1 [K04368; EC 2.7.12.2]
MAP2K2 (104697410): dual specificity mitogen-activated protein kinase kinase 2 [K04369; EC 2.7.12.2]
LAMTOR3 (104697284): ragulator complex protein LAMTOR3 [K04370]
MAPK1 (104688782): mitogen-activated protein kinase 1 [K04371; EC 2.7.11.24]
MKNK1 (104695225): MAP kinase-interacting serine/threonine-protein kinase 1 isoform X1 [K04372; EC 2.7.11.1]
MKNK2 (104696944): MAP kinase-interacting serine/threonine-protein kinase 2 [K04372; EC 2.7.11.1]
RPS6KA3 (104686187): ribosomal protein S6 kinase alpha-3 isoform X1 [K04373; EC 2.7.11.1]
104691302: ribosomal protein S6 kinase alpha-6 isoform X1 [K04373; EC 2.7.11.1]
RPS6KA2 (104684342): ribosomal protein S6 kinase alpha-2 isoform X2 [K04373; EC 2.7.11.1]
ATF4 (104696333): cyclic AMP-dependent transcription factor ATF-4 [K04374]
ELK4 (104692353): LOW QUALITY PROTEIN: ETS domain-containing protein Elk-4 [K04376]
MYC (104692644): LOW QUALITY PROTEIN: myc proto-oncogene protein [K04377]
SRF (104696644): serum response factor isoform X1 [K04378]
FOS (104685225): proto-oncogene c-Fos [K04379]
104698638: microtubule-associated protein tau isoform X1 [K04380]
104688224: uncharacterized protein LOC104688224 [K16342; EC 3.1.1.4]
104698601: cytosolic phospholipase A2 epsilon-like isoform X1 [K16342; EC 3.1.1.4]
PLA2G4A (104693601): cytosolic phospholipase A2 [K16342; EC 3.1.1.4]
104698610: cytosolic phospholipase A2 epsilon-like isoform X3 [K16342; EC 3.1.1.4]
104698614: cytosolic phospholipase A2 epsilon-like [K16342; EC 3.1.1.4]
104698632: cytosolic phospholipase A2 epsilon-like [K16342; EC 3.1.1.4]
PLA2G4F (104698637): cytosolic phospholipase A2 zeta isoform X1 [K16342; EC 3.1.1.4]
PLA2G4B (104698581): cytosolic phospholipase A2 beta-like isoform X1 [K16342; EC 3.1.1.4]
104698623: cytosolic phospholipase A2 epsilon-like isoform X1 [K16342; EC 3.1.1.4]
104683159: interleukin-1 beta-like isoform X1 [K04519]
TGFB2 (104685626): transforming growth factor beta-2 proprotein [K13376]
TGFB3 (104685280): transforming growth factor beta-3 proprotein [K13377]
TNFRSF1A (104687033): tumor necrosis factor receptor superfamily member 1A [K03158]
IL1R1 (104686063): interleukin-1 receptor type 1 [K04386]
IL1RAP (104687925): interleukin-1 receptor accessory protein isoform X1 [K04723]
TGFBR1 (104688870): TGF-beta receptor type-1 [K04674; EC 2.7.11.30]
104694032: TGF-beta receptor type-2-like isoform X2 [K04388; EC 2.7.11.30]
TGFBR2 (104689295): TGF-beta receptor type-2 [K04388; EC 2.7.11.30]
FASLG (104695445): tumor necrosis factor ligand superfamily member 6 [K04389]
FAS (104696515): tumor necrosis factor receptor superfamily member 6 [K04390]
RAC1 (104684856): ras-related C3 botulinum toxin substrate 1 isoform X1 [K04392]
RAC2 (104696295): ras-related C3 botulinum toxin substrate 2 [K07860]
RAC3 (104698185): ras-related C3 botulinum toxin substrate 3 isoform X1 [K07861]
CDC42 (104697540): cell division control protein 42 homolog isoform X1 [K04393]
TRADD (104687492): tumor necrosis factor receptor type 1-associated DEATH domain protein [K03171]
CASP3 (104690575): caspase-3 [K02187; EC 3.4.22.56]
TRAF2 (104688205): TNF receptor-associated factor 2 isoform X1 [K03173; EC 2.3.2.27]
MYD88 (104686502): LOW QUALITY PROTEIN: myeloid differentiation primary response protein MyD88 [K04729]
IRAK4 (104698327): interleukin-1 receptor-associated kinase 4 isoform X5 [K04733; EC 2.7.11.1]
TRAF6 (104693976): TNF receptor-associated factor 6 [K03175; EC 2.3.2.27]
GADD45A (120410412): growth arrest and DNA damage-inducible protein GADD45 alpha [K04402]
GADD45B (120411431): growth arrest and DNA damage-inducible protein GADD45 beta [K04402]
GADD45G (120411558): growth arrest and DNA damage-inducible protein GADD45 gamma [K04402]
TAB1 (104696529): TGF-beta-activated kinase 1 and MAP3K7-binding protein 1 [K04403]
TAB2 (104689165): TGF-beta-activated kinase 1 and MAP3K7-binding protein 2 isoform X1 [K04404]
MAP4K3 (104696642): mitogen-activated protein kinase kinase kinase kinase 3 isoform X1 [K04406; EC 2.7.11.1]
MAP4K4 (104686061): mitogen-activated protein kinase kinase kinase kinase 4 isoform X1 [K04407; EC 2.7.11.1]
NRK (104694414): nik-related protein kinase isoform X5 [K04407; EC 2.7.11.1]
PAK1 (104690290): serine/threonine-protein kinase PAK 1 [K04409; EC 2.7.11.1]
PAK2 (104696713): serine/threonine-protein kinase PAK 2 [K04410; EC 2.7.11.1]
STK4 (104687877): serine/threonine-protein kinase 4 isoform X1 [K04411]
STK3 (104692727): serine/threonine-protein kinase 3 [K04412]
MAP3K8 (104686470): mitogen-activated protein kinase kinase kinase 8 [K04415; EC 2.7.11.25]
MAP3K1 (104686679): mitogen-activated protein kinase kinase kinase 1 isoform X1 [K04416; EC 2.7.11.25]
MAP3K2 (104693990): mitogen-activated protein kinase kinase kinase 2 isoform X1 [K04420; EC 2.7.11.25]
104686414: mitogen-activated protein kinase kinase kinase 3-like isoform X1 [K04421; EC 2.7.11.25]
MAP3K3 (104698629): mitogen-activated protein kinase kinase kinase 3 isoform X1 [K04421; EC 2.7.11.25]
MAP3K9 (104683461): LOW QUALITY PROTEIN: mitogen-activated protein kinase kinase kinase 9 [K04417; EC 2.7.11.25]
MAP3K21 (104684293): mitogen-activated protein kinase kinase kinase 21 isoform X4 [K17534; EC 2.7.11.25]
MAP3K13 (104696697): mitogen-activated protein kinase kinase kinase 13 isoform X1 [K04422; EC 2.7.11.25]
MAP3K20 (104693868): mitogen-activated protein kinase kinase kinase 20 isoform X1 [K04424; EC 2.7.11.25]
MAP3K5 (104689448): mitogen-activated protein kinase kinase kinase 5 [K04426; EC 2.7.11.25]
MAP3K7 (104692210): mitogen-activated protein kinase kinase kinase 7 isoform X1 [K04427; EC 2.7.11.25]
MAP3K4 (104684463): mitogen-activated protein kinase kinase kinase 4 isoform X3 [K04428; EC 2.7.11.25]
TAOK1 (104691050): serine/threonine-protein kinase TAO1 isoform X1 [K04429; EC 2.7.11.1]
TAOK3 (104695008): serine/threonine-protein kinase TAO3 isoform X1 [K04429; EC 2.7.11.1]
MAP2K4 (104695676): dual specificity mitogen-activated protein kinase kinase 4 isoform X1 [K04430; EC 2.7.12.2]
MAP2K3 (104684789): dual specificity mitogen-activated protein kinase kinase 3 isoform X2 [K04432; EC 2.7.12.2]
MAP2K6 (104696025): dual specificity mitogen-activated protein kinase kinase 6 [K04433; EC 2.7.12.2]
MAPK8IP1 (104688152): C-Jun-amino-terminal kinase-interacting protein 1 isoform X1 [K04434]
MAPK8IP3 (104684629): C-Jun-amino-terminal kinase-interacting protein 3 isoform X29 [K04436]
CRKL (104688581): crk-like protein [K04438]
CRK (104691074): adapter molecule crk isoform X1 [K04438]
ARRB1 (104686970): beta-arrestin-1 [K04439]
MAPK9 (104689594): mitogen-activated protein kinase 9 isoform X1 [K04440; EC 2.7.11.24]
MAPK8 (104696634): mitogen-activated protein kinase 8 isoform X1 [K04440; EC 2.7.11.24]
MAPK10 (104697227): mitogen-activated protein kinase 10 isoform X4 [K04440; EC 2.7.11.24]
MAPK11 (104686831): mitogen-activated protein kinase 11 isoform X2 [K04441; EC 2.7.11.24]
MAPK14 (104692399): mitogen-activated protein kinase 14 isoform X1 [K04441; EC 2.7.11.24]
MAPK13 (104692401): mitogen-activated protein kinase 13 [K04441; EC 2.7.11.24]
MAPK12 (104686906): mitogen-activated protein kinase 12 isoform X1 [K04441; EC 2.7.11.24]
MAPKAPK5 (104688673): MAP kinase-activated protein kinase 5 isoform X3 [K04442; EC 2.7.11.1]
MAPKAPK2 (104692513): MAP kinase-activated protein kinase 2 [K04443; EC 2.7.11.1]
MAPKAPK3 (104683208): MAP kinase-activated protein kinase 3 [K04444; EC 2.7.11.1]
RPS6KA5 (104688674): ribosomal protein S6 kinase alpha-5 isoform X2 [K04445; EC 2.7.11.1]
104693213: M-phase inducer phosphatase 2-like [K05866; EC 3.1.3.48]
NFATC1 (104688858): nuclear factor of activated T-cells, cytoplasmic 1 isoform X1 [K04446]
NFATC3 (104687480): nuclear factor of activated T-cells, cytoplasmic 3 isoform X1 [K17333]
JUN (104695158): LOW QUALITY PROTEIN: transcription factor AP-1 [K04448]
JUND (120411415): transcription factor jun-D [K04449]
ATF2 (104693853): cyclic AMP-dependent transcription factor ATF-2 isoform X1 [K04450]
MAX (120410007): protein max [K04453]
MEF2C (104685221): myocyte-specific enhancer factor 2C isoform X1 [K04454]
HSPB1 (120411033): heat shock protein beta-1 [K04455]
AKT3 (104684403): RAC-gamma serine/threonine-protein kinase isoform X2 [K04456; EC 2.7.11.1]
AKT1 (104687008): RAC-alpha serine/threonine-protein kinase [K04456; EC 2.7.11.1]
PPM1A (104687344): protein phosphatase 1A isoform X1 [K04457; EC 3.1.3.16]
PTPRR (104698386): receptor-type tyrosine-protein phosphatase R isoform X1 [K04458; EC 3.1.3.48]
PTPN5 (104686125): tyrosine-protein phosphatase non-receptor type 5 isoform X1 [K18018; EC 3.1.3.48]
PTPN7 (104692449): tyrosine-protein phosphatase non-receptor type 7 [K18019; EC 3.1.3.48]
DUSP1 (104689650): dual specificity protein phosphatase 1 [K21278; EC 3.1.3.16, 3.1.3.48]
DUSP5 (104697873): dual specificity protein phosphatase 5 [K04459; EC 3.1.3.16, 3.1.3.48]
DUSP8 (104687977): dual specificity protein phosphatase 8 isoform X1 [K04459; EC 3.1.3.16, 3.1.3.48]
DUSP4 (104697154): dual specificity protein phosphatase 4 isoform X2 [K04459; EC 3.1.3.16, 3.1.3.48]
DUSP16 (104696103): dual specificity protein phosphatase 16 [K04459; EC 3.1.3.16, 3.1.3.48]
DUSP7 (104683441): dual specificity protein phosphatase 7 [K04459; EC 3.1.3.16, 3.1.3.48]
DUSP6 (104698486): dual specificity protein phosphatase 6 [K21946; EC 3.1.3.16, 3.1.3.48]
DUSP10 (104685618): dual specificity protein phosphatase 10 [K20216; EC 3.1.3.16, 3.1.3.48]
DUSP3 (104697780): dual specificity protein phosphatase 3 isoform X1 [K17614; EC 3.1.3.16, 3.1.3.48]
PPM1B (104685681): protein phosphatase 1B isoform X1 [K04461; EC 3.1.3.16]
HSPA8 (104692112): heat shock cognate 71 kDa protein [K03283]
MECOM (104688053): histone-lysine N-methyltransferase MECOM isoform X1 [K04462; EC 2.1.1.367]
MAP2K5 (104683873): dual specificity mitogen-activated protein kinase kinase 5 isoform X1 [K04463; EC 2.7.12.2]
MAP3K14 (104698524): mitogen-activated protein kinase kinase kinase 14 isoform X1 [K04466; EC 2.7.11.25]
CHUK (104695067): inhibitor of nuclear factor kappa-B kinase subunit alpha isoform X1 [K04467; EC 2.7.11.10]
IKBKB (104694916): inhibitor of nuclear factor kappa-B kinase subunit beta [K07209; EC 2.7.11.10]
IKBKG (120412233): LOW QUALITY PROTEIN: NF-kappa-B essential modulator [K07210]
NLK (104691151): serine/threonine-protein kinase NLK isoform X1 [K04468; EC 2.7.11.24]
NFKB1 (104697095): nuclear factor NF-kappa-B p105 subunit isoform X1 [K02580]
NFKB2 (104697937): nuclear factor NF-kappa-B p100 subunit isoform X1 [K04469]
120412318: LOW QUALITY PROTEIN: transcription factor p65-like [K04735]

Name of this pathway: MAPK signaling pathway - Corvus cornix (hooded crow)
KEGG pathway ccw04010
Class: Environmental Information Processing > Signal transduction
